Organism: Spirodela polyrhiza
Source: MapMan bin assignment (PLAZA 5.0)

Genes assigned to this bin (1):
- Spipo16G0014000

MapMan bin: Protein homeostasis > autophagy > phagophore expansion > ATG8-phosphatidylethanolamine conjugation system > ATG8-conjugation E2 protein (ATG3)
Identifier: 19.3.3.4.3
Parent bin: Protein homeostasis > autophagy > phagophore expansion > ATG8-phosphatidylethanolamine conjugation system
